Fatty acid biosynthesis in Allolucifera butyrica

Class: Lipid metabolism. Proteins placed by automatic annotation (unreviewed entries).

Member: beta-ketoacyl-[acyl-carrier-protein] synthase III (EC 2.3.1.180). Genes: fabH (LUCI_0542, A0A498R2F8)
  malonyl-[ACP] + acetyl-CoA + H(+) = 3-oxobutanoyl-[ACP] + CO2 + CoA [RHEA:12080]
Member: beta-ketoacyl-[acyl-carrier-protein] synthase III (EC 2.3.1.180); branched-chain beta-ketoacyl-[acyl-carrier-protein] synthase (EC 2.3.1.300). Genes: fabH (LUCI_0871, A0A498R2P2)
  malonyl-[ACP] + acetyl-CoA + H(+) = 3-oxobutanoyl-[ACP] + CO2 + CoA [RHEA:12080]
  2-methylpropanoyl-CoA + malonyl-[ACP] + H(+) = 4-methyl-3-oxopentanoyl-[ACP] + CO2 + CoA [RHEA:42268]
  3-methylbutanoyl-CoA + malonyl-[ACP] + H(+) = 5-methyl-3-oxohexanoyl-[ACP] + CO2 + CoA [RHEA:42272]
  (2S)-2-methylbutanoyl-CoA + malonyl-[ACP] + H(+) = (4S)-4-methyl-3-oxohexanoyl-[ACP] + CO2 + CoA [RHEA:42276]
Member: 3-oxoacyl-[acyl-carrier-protein] reductase (EC 1.1.1.100). Genes: LUCI_0425 (A0A498R7V0), LUCI_0868 (A0A498R947)
  a (3R)-hydroxyacyl-[ACP] + NADP(+) = a 3-oxoacyl-[ACP] + NADPH + H(+) [RHEA:17397]
Member: beta-ketoacyl-[acyl-carrier-protein] synthase I (EC 2.3.1.41); beta-ketoacyl-[acyl-carrier-protein] synthase II (EC 2.3.1.179). Genes: LUCI_1972 (A0A498R283), LUCI_0865 (A0A498R3C2)
  a fatty acyl-[ACP] + malonyl-[ACP] + H(+) = a 3-oxoacyl-[ACP] + holo-[ACP] + CO2 [RHEA:22836]
  (9Z)-hexadecenoyl-[ACP] + malonyl-[ACP] + H(+) = 3-oxo-(11Z)-octadecenoyl-[ACP] + holo-[ACP] + CO2 [RHEA:55040]
Other members. Genes: acpP (LUCI_0867, A0A498R499), LUCI_5104 (A0A498RAN9)
